MapMan bin: Cell cycle organisation > germline development > central cell fertilization
Species: Pisum sativum
Database: MapMan bin assignment (PLAZA 5.0)
Identifier: 13.7.3
Parent bin: Cell cycle organisation > germline development
Child terms with annotated genes: Cell cycle organisation > germline development > central cell fertilization > regulatory factor (GLAUCE) (1)

Cell cycle organisation > germline development > central cell fertilization > regulatory factor (GLAUCE) (1):
- Psat0s2994g0040
